Organism: Homo sapiens

Components:
SOFU1 (Sperm-oocyte fusion protein 1, UniProt Q96L11)
KLHL11 (Kelch-like protein 11, UniProt Q9NVR0)
GASK1A (Golgi-associated kinase 1A, UniProt Q9UFP1)
ACSL6 (Long-chain-fatty-acid--CoA ligase 6, UniProt Q9UKU0)

hu.MAP: huMAP3_10443.1
Evidence: machine learning method evidence used in automatic assertion (ECO:0008004)

Complex: Predicted complex ACSL6-GASK1A-KLHL11-SOFU1
Complex Portal accession: CPX-17482